Pathway: Lipoic acid metabolism - Cicer arietinum (chickpea)
KEGG pathway cam00785
Organism: Cicer arietinum (chickpea) (Eukaryotes > Plants > Eudicots > Pea family)
Genes are placed on KEGG's reference pathway by orthology. The organism may not use every step.
Class: Metabolism > Metabolism of cofactors and vitamins

[Pyruvate oxidation, pyruvate => acetyl-CoA (module M00307, complete in this genome)]
(1) Pyruvate + Thiamin diphosphate => 2-(alpha-Hydroxyethyl)thiamine diphosphate. Pyruvate + Thiamin diphosphate <=> 2-(alpha-Hydroxyethyl)thiamine diphosphate + CO2 (R00014, EC 1.2.4.1). Catalysed by pyruvate dehydrogenase E1 component subunit alpha: 101493141, 101497839, 101502752, 101514768; pyruvate dehydrogenase E1 component subunit beta: 101502417, 101507207.
(2) 2-(alpha-Hydroxyethyl)thiamine diphosphate + Enzyme N6-(lipoyl)lysine <=> [Dihydrolipoyllysine-residue acetyltransferase] S-acetyldihydrolipoyllysine + Thiamin diphosphate (R03270, EC 1.2.4.1). Catalysed by pyruvate dehydrogenase E1 component subunit alpha: 101493141, 101497839, 101502752, 101514768; pyruvate dehydrogenase E1 component subunit beta: 101502417, 101507207.
(3) [Dihydrolipoyllysine-residue acetyltransferase] S-acetyldihydrolipoyllysine => Acetyl-CoA + Enzyme N6-(dihydrolipoyl)lysine. Acetyl-CoA + Enzyme N6-(dihydrolipoyl)lysine <=> CoA + [Dihydrolipoyllysine-residue acetyltransferase] S-acetyldihydrolipoyllysine (R02569, EC 2.3.1.12). Catalysed by pyruvate dehydrogenase E2 component (dihydrolipoyllysine-residue acetyltransferase): 101488516, 101492264, 101502335, 101509180.
Alternative to steps 1-3: Pyruvate => Acetyl-CoA. Pyruvate + CoA + NAD+ <=> Acetyl-CoA + CO2 + NADH + H+ (R00209, EC 1.2.1.104). Catalysed by pyruvate dehydrogenase E1 component subunit alpha: 101493141, 101497839, 101502752, 101514768; pyruvate dehydrogenase E1 component subunit beta: 101502417, 101507207; dihydrolipoyl dehydrogenase: 101489871, 101491485, 101506895; pyruvate dehydrogenase E2 component (dihydrolipoyllysine-residue acetyltransferase): 101488516, 101492264, 101502335, 101509180.
(4) Enzyme N6-(dihydrolipoyl)lysine <=> Enzyme N6-(lipoyl)lysine. Enzyme N6-(dihydrolipoyl)lysine + NAD+ <=> Enzyme N6-(lipoyl)lysine + NADH + H+ (R07618, EC 1.8.1.4). Catalysed by dihydrolipoyl dehydrogenase: 101489871, 101491485, 101506895.

[Lipoic acid biosynthesis, plants and bacteria, octanoyl-ACP => dihydrolipoyl-E2/H (module M00881, complete in this genome)]
(1) Octanoyl-[acp] => [Lipoyl-carrier protein E2]-N6-octanoyl-L-lysine. Octanoyl-[acp] + Lipoyl-carrier protein E2 <=> [Lipoyl-carrier protein E2]-N6-octanoyl-L-lysine + Acyl-carrier protein (R12427, EC 2.3.1.181). Catalysed by lipoyl(octanoyl) transferase: 101512847.
(2) [Lipoyl-carrier protein E2]-N6-octanoyl-L-lysine => Enzyme N6-(dihydrolipoyl)lysine. [Lipoyl-carrier protein E2]-N6-octanoyl-L-lysine + [Fe-S] cluster scaffold protein carrying a [4Fe-4S]2+ cluster + 2 S-Adenosyl-L-methionine + 2 Reduced [2Fe-2S] ferredoxin + 8 H+ <=> Enzyme N6-(dihydrolipoyl)lysine + [Fe-S] cluster scaffold protein + 2 Hydrogen sulfide + 4 Fe2+ + 2 L-Methionine + 2 5'-Deoxyadenosine + 2 Oxidized [2Fe-2S] ferredoxin (R12423, EC 2.8.1.8). Catalysed by lipoyl synthase: 101494143, 101502689.
(3) From the substrate of step 1: Octanoyl-[acp] => [Glycine cleavage system H]-N6-octanoyl-L-lysine. Octanoyl-[acp] + Glycine cleavage system H <=> [Glycine cleavage system H]-N6-octanoyl-L-lysine + Acyl-carrier protein (R12428, EC 2.3.1.181). Catalysed by lipoyl(octanoyl) transferase: 101512847; lipoyl(octanoyl) transferase 2: 101489078.
(4) [Glycine cleavage system H]-N6-octanoyl-L-lysine => Dihydrolipoylprotein. [Glycine cleavage system H]-N6-octanoyl-L-lysine + [Fe-S] cluster scaffold protein carrying a [4Fe-4S]2+ cluster + 2 S-Adenosyl-L-methionine + 2 Reduced [2Fe-2S] ferredoxin + 8 H+ <=> Dihydrolipoylprotein + [Fe-S] cluster scaffold protein + 2 Hydrogen sulfide + 4 Fe2+ + 2 L-Methionine + 2 5'-Deoxyadenosine + 2 Oxidized [2Fe-2S] ferredoxin (R12424, EC 2.8.1.8). Catalysed by lipoyl synthase: 101494143, 101502689.

[Glycine cleavage system (module M00621, complete in this genome)]
(1) Glycine + Lipoylprotein <=> [Protein]-S8-aminomethyldihydrolipoyllysine + CO2 (R03425, EC 1.4.4.2). Catalysed by glycine cleavage system P protein (glycine dehydrogenase): gdcp (101506313).
(2) [Protein]-S8-aminomethyldihydrolipoyllysine + Tetrahydrofolate <=> Dihydrolipoylprotein + 5,10-Methylenetetrahydrofolate + Ammonia (R04125, EC 2.1.2.10). Catalysed by glycine cleavage system T protein (aminomethyltransferase): gdct (101495700).
(3) Dihydrolipoylprotein <=> Lipoylprotein. Dihydrolipoylprotein + NAD+ <=> Lipoylprotein + NADH + H+ (R03815, EC 1.8.1.4). Catalysed by dihydrolipoyl dehydrogenase: 101489871, 101491485, 101506895.
(4) From the substrate of step 2: Glycine + Tetrahydrofolate => Ammonia + 5,10-Methylenetetrahydrofolate. Glycine + Tetrahydrofolate + NAD+ <=> 5,10-Methylenetetrahydrofolate + Ammonia + CO2 + NADH + H+ (R01221, EC 1.4.1.27). Catalysed by glycine cleavage system P protein (glycine dehydrogenase): gdcp; dihydrolipoyl dehydrogenase: 101489871, 101491485, 101506895; glycine cleavage system T protein (aminomethyltransferase): gdct; glycine cleavage system H protein: 101499407, gdch (101502196).

[Further reactions]
Links Enzyme N6-(dihydrolipoyl)lysine + 2-Methylpropanoyl-CoA and [Dihydrolipoyllysine-residue (2-methylpropanoyl)transferase] S-(2-methylpropanoyl)dihydrolipoyllysine. 2-Methylpropanoyl-CoA + Enzyme N6-(dihydrolipoyl)lysine <=> CoA + [Dihydrolipoyllysine-residue (2-methylpropanoyl)transferase] S-(2-methylpropanoyl)dihydrolipoyllysine (R02662, EC 2.3.1.168). Catalysed by 2-oxoisovalerate dehydrogenase E2 component (dihydrolipoyl transacylase): 101490976.
Links Enzyme N6-(dihydrolipoyl)lysine + (S)-2-Methylbutanoyl-CoA and [Dihydrolipoyllysine-residue (2-methylpropanoyl)transferase] S-(2-methylbutanoyl)dihydrolipoyllysine. (S)-2-Methylbutanoyl-CoA + Enzyme N6-(dihydrolipoyl)lysine <=> CoA + [Dihydrolipoyllysine-residue (2-methylpropanoyl)transferase] S-(2-methylbutanoyl)dihydrolipoyllysine (R03174, EC 2.3.1.168). Catalysed by 2-oxoisovalerate dehydrogenase E2 component (dihydrolipoyl transacylase): 101490976.
Links Enzyme N6-(dihydrolipoyl)lysine + 3-Methylbutanoyl-CoA and [Dihydrolipoyllysine-residue (2-methylpropanoyl)transferase] S-(3-methylbutanoyl)dihydrolipoyllysine. 3-Methylbutanoyl-CoA + Enzyme N6-(dihydrolipoyl)lysine <=> CoA + [Dihydrolipoyllysine-residue (2-methylpropanoyl)transferase] S-(3-methylbutanoyl)dihydrolipoyllysine (R04097, EC 2.3.1.168). Catalysed by 2-oxoisovalerate dehydrogenase E2 component (dihydrolipoyl transacylase): 101490976.
2-Oxoglutarate + Thiamin diphosphate => 3-Carboxy-1-hydroxypropyl-ThPP. 2-Oxoglutarate + Thiamin diphosphate <=> 3-Carboxy-1-hydroxypropyl-ThPP + CO2 (R00621, EC 1.2.4.2). Catalysed by 2-oxoglutarate dehydrogenase E1 component: 101492202, 101512380.
3-Carboxy-1-hydroxypropyl-ThPP + Enzyme N6-(lipoyl)lysine <=> [Dihydrolipoyllysine-residue succinyltransferase] S-succinyldihydrolipoyllysine + Thiamin diphosphate (R03316, EC 1.2.4.2). Catalysed by 2-oxoglutarate dehydrogenase E1 component: 101492202, 101512380.
Links Thiamin diphosphate + 3-Methyl-2-oxobutanoic acid and 2-Methyl-1-hydroxypropyl-ThPP. 3-Methyl-2-oxobutanoic acid + Thiamin diphosphate <=> 2-Methyl-1-hydroxypropyl-ThPP + CO2 (R07599, EC 1.2.4.4). Catalysed by 2-oxoisovalerate dehydrogenase E1 component subunit alpha: 101489436, 101510488; 2-oxoisovalerate dehydrogenase E1 component subunit beta: 101489657.
Links 2-Methyl-1-hydroxypropyl-ThPP + Enzyme N6-(lipoyl)lysine and Thiamin diphosphate + [Dihydrolipoyllysine-residue (2-methylpropanoyl)transferase] S-(2-methylpropanoyl)dihydrolipoyllysine. 2-Methyl-1-hydroxypropyl-ThPP + Enzyme N6-(lipoyl)lysine <=> [Dihydrolipoyllysine-residue (2-methylpropanoyl)transferase] S-(2-methylpropanoyl)dihydrolipoyllysine + Thiamin diphosphate (R07600, EC 1.2.4.4). Catalysed by 2-oxoisovalerate dehydrogenase E1 component subunit alpha: 101489436, 101510488; 2-oxoisovalerate dehydrogenase E1 component subunit beta: 101489657.
Links Thiamin diphosphate + 4-Methyl-2-oxopentanoate and 3-Methyl-1-hydroxybutyl-ThPP. 4-Methyl-2-oxopentanoate + Thiamin diphosphate <=> 3-Methyl-1-hydroxybutyl-ThPP + CO2 (R07601, EC 1.2.4.4). Catalysed by 2-oxoisovalerate dehydrogenase E1 component subunit alpha: 101489436, 101510488; 2-oxoisovalerate dehydrogenase E1 component subunit beta: 101489657.
Links 3-Methyl-1-hydroxybutyl-ThPP + Enzyme N6-(lipoyl)lysine and Thiamin diphosphate + [Dihydrolipoyllysine-residue (2-methylpropanoyl)transferase] S-(3-methylbutanoyl)dihydrolipoyllysine. 3-Methyl-1-hydroxybutyl-ThPP + Enzyme N6-(lipoyl)lysine <=> [Dihydrolipoyllysine-residue (2-methylpropanoyl)transferase] S-(3-methylbutanoyl)dihydrolipoyllysine + Thiamin diphosphate (R07602, EC 1.2.4.4). Catalysed by 2-oxoisovalerate dehydrogenase E1 component subunit alpha: 101489436, 101510488; 2-oxoisovalerate dehydrogenase E1 component subunit beta: 101489657.
Links Thiamin diphosphate + (S)-3-Methyl-2-oxopentanoic acid and 2-Methyl-1-hydroxybutyl-ThPP. (S)-3-Methyl-2-oxopentanoic acid + Thiamin diphosphate <=> 2-Methyl-1-hydroxybutyl-ThPP + CO2 (R07603, EC 1.2.4.4). Catalysed by 2-oxoisovalerate dehydrogenase E1 component subunit alpha: 101489436, 101510488; 2-oxoisovalerate dehydrogenase E1 component subunit beta: 101489657.
Links 2-Methyl-1-hydroxybutyl-ThPP + Enzyme N6-(lipoyl)lysine and Thiamin diphosphate + [Dihydrolipoyllysine-residue (2-methylpropanoyl)transferase] S-(2-methylbutanoyl)dihydrolipoyllysine. 2-Methyl-1-hydroxybutyl-ThPP + Enzyme N6-(lipoyl)lysine <=> [Dihydrolipoyllysine-residue (2-methylpropanoyl)transferase] S-(2-methylbutanoyl)dihydrolipoyllysine + Thiamin diphosphate (R07604, EC 1.2.4.4). Catalysed by 2-oxoisovalerate dehydrogenase E1 component subunit alpha: 101489436, 101510488; 2-oxoisovalerate dehydrogenase E1 component subunit beta: 101489657.
[Dihydrolipoyllysine-residue succinyltransferase] S-glutaryldihydrolipoyllysine => Enzyme N6-(dihydrolipoyl)lysine + Glutaryl-CoA. Glutaryl-CoA + Enzyme N6-(dihydrolipoyl)lysine <=> CoA + [Dihydrolipoyllysine-residue succinyltransferase] S-glutaryldihydrolipoyllysine (R02571, EC 2.3.1.61). Catalysed by 2-oxoglutarate dehydrogenase E2 component (dihydrolipoamide succinyltransferase): 101509571.
[Dihydrolipoyllysine-residue succinyltransferase] S-succinyldihydrolipoyllysine => Succinyl-CoA + Enzyme N6-(dihydrolipoyl)lysine. Succinyl-CoA + Enzyme N6-(dihydrolipoyl)lysine <=> CoA + [Dihydrolipoyllysine-residue succinyltransferase] S-succinyldihydrolipoyllysine (R02570, EC 2.3.1.61). Catalysed by 2-oxoglutarate dehydrogenase E2 component (dihydrolipoamide succinyltransferase): 101509571.

[Modules complete in this genome]
Glycine cleavage system (M00621)
Pyruvate oxidation, pyruvate => acetyl-CoA (M00307)
Lipoic acid biosynthesis, plants and bacteria, octanoyl-ACP => dihydrolipoyl-E2/H (M00881)
Lipoic acid biosynthesis, eukaryotes, octanoyl-ACP => dihydrolipoyl-H (M00882)
